Organism: Zea mays
Source: MapMan bin assignment (MapMan store resource 537)

Genes assigned to this bin (1):
- petG (cytochrome b6/f complex subunit V)

MapMan bin: Photosynthesis > photophosphorylation > cytochrome b6/f complex > component PetG/V
Identifier: 1.1.2.5
Parent bin: Photosynthesis > photophosphorylation > cytochrome b6/f complex
